Organism: Tarenaya hassleriana
Source: MapMan bin assignment (PLAZA 5.0)

Protein (19):
THA.LOC104802049 THA.LOC104805737 THA.LOC104806426 THA.LOC104807243 THA.LOC104807574 THA.LOC104809358 THA.LOC104812908 THA.LOC104813030 THA.LOC104814790 THA.LOC104815457 THA.LOC104816411 THA.LOC104817092 THA.LOC104817322 THA.LOC104817753 THA.LOC104819556 THA.LOC104820381 THA.LOC104823171 THA.LOC104823208 THA.LOC104826833

Tubulae formation factor (4):
THA.LOC104815638, THA.LOC104822639, THA.LOC104811380, THA.LOC104812220

Regulatory E3 ubiquitin protein ligase (2):
THA.LOC104803575, THA.LOC104819916

Body formation factor (5):
THA.LOC104820229 THA.LOC104808126 THA.LOC104821762 THA.LOC104802566 THA.LOC104816069

MapMan bin: Cell cycle organisation > cytokinesis > endoplasmic reticulum (ER) reorganisation
Identifier: 13.4.5
Parent bin: Cell cycle organisation > cytokinesis
Child terms with annotated genes: Cell cycle organisation > cytokinesis > endoplasmic reticulum (ER) reorganisation > ER-associated protein (Reticulon) (19); Cell cycle organisation > cytokinesis > endoplasmic reticulum (ER) reorganisation > ER tubulae formation factor (RHD3/RL) (4); Cell cycle organisation > cytokinesis > endoplasmic reticulum (ER) reorganisation > regulatory E3 ubiquitin protein ligase (LUNAPARK) (2); Cell cycle organisation > cytokinesis > endoplasmic reticulum (ER) reorganisation > ER body formation factor (NAIP) (5)
